TRNA-queuosine biosynthesis in Cohaesibacter marisflavi

Class: tRNA modification. Proteins placed by automatic annotation (unreviewed entries).

Member: tRNA-guanosine(34) preQ1 transglycosylase (EC 2.4.2.29). Genes: tgt (SAMN04488056_108115, A0A1I5I972)
  7-aminomethyl-7-carbaguanine + guanosine(34) in tRNA = 7-aminomethyl-7-carbaguanosine(34) in tRNA + guanine [RHEA:24104]
Member: S-adenosylmethionine:tRNA ribosyltransferase-isomerase (EC 2.4.99.17). Genes: queA (SAMN04488056_108116, A0A1I5I8D5)
  7-aminomethyl-7-carbaguanosine(34) in tRNA + S-adenosyl-L-methionine = epoxyqueuosine(34) in tRNA + adenine + L-methionine + 2 H(+) [RHEA:32155]
Member: epoxyqueuosine reductase (EC 1.17.99.6). Genes: queG (SAMN04488056_10278, A0A1I5C1F3)
  epoxyqueuosine(34) in tRNA + AH2 = queuosine(34) in tRNA + A + H2O [RHEA:32159]
